Organism: Sorghum bicolor
Source: PlantRegMap
Method: promoter scan with the factor's binding motif, no further support

Genes with the motif in their promoter (378):
Sobic.001G010400, Sobic.001G015500, Sobic.001G021900, Sobic.001G026400, Sobic.001G029600, Sobic.001G052000, Sobic.001G062800, Sobic.001G062900, Sobic.001G068500, Sobic.001G068700, Sobic.001G072000, Sobic.001G075000, Sobic.001G095100, Sobic.001G117200, Sobic.001G123100, Sobic.001G135900, Sobic.001G136150, Sobic.001G136400, Sobic.001G139300, Sobic.001G174000, Sobic.001G201400, Sobic.001G220500, Sobic.001G230700, Sobic.001G243000, Sobic.001G255200,
Sobic.001G261545, Sobic.001G271100, Sobic.001G272800, Sobic.001G272900, Sobic.001G285500, Sobic.001G286000, Sobic.001G291500, Sobic.001G292000, Sobic.001G300000, Sobic.001G301300, Sobic.001G307000, Sobic.001G311700, Sobic.001G317400, Sobic.001G335500, Sobic.001G341600, Sobic.001G346800, Sobic.001G367900, Sobic.001G368600, Sobic.001G378001, Sobic.001G379800, Sobic.001G394700, Sobic.001G432600, Sobic.001G444300, Sobic.001G452600, Sobic.001G454700,
Sobic.001G461500, Sobic.001G472400, Sobic.001G481500, Sobic.001G482800, Sobic.001G491300, Sobic.001G496000, Sobic.001G498200, Sobic.001G503700, Sobic.001G512500, Sobic.001G536600, Sobic.001G538600, Sobic.001G542600, Sobic.002G000900, Sobic.002G001500, Sobic.002G010500, Sobic.002G018500, Sobic.002G022800, Sobic.002G023100, Sobic.002G024400, Sobic.002G041000, Sobic.002G046100, Sobic.002G046200, Sobic.002G048300, Sobic.002G060450, Sobic.002G064500,
Sobic.002G064650, Sobic.002G084800, Sobic.002G085200, Sobic.002G098450, Sobic.002G104100, Sobic.002G105700, Sobic.002G123700, Sobic.002G124832, Sobic.002G134300, Sobic.002G135100, Sobic.002G139000, Sobic.002G154900, Sobic.002G157400, Sobic.002G174200, Sobic.002G187032, Sobic.002G189500, Sobic.002G196100, Sobic.002G202300, Sobic.002G206800, Sobic.002G209450, Sobic.002G213400, Sobic.002G214800, Sobic.002G219366, Sobic.002G225800, Sobic.002G236000,
Sobic.002G256601, Sobic.002G258800, Sobic.002G259000, Sobic.002G259400, Sobic.002G267500, Sobic.002G269600, Sobic.002G273600, Sobic.002G286100, Sobic.002G286500, Sobic.002G300400, Sobic.002G302100, Sobic.002G310300, Sobic.002G314000, Sobic.002G325000, Sobic.002G325900, Sobic.002G327900, Sobic.002G338800, Sobic.002G345300, Sobic.002G362600, Sobic.002G378800, Sobic.002G381100, Sobic.002G391300, Sobic.002G395801, Sobic.002G420800, Sobic.002G426800,
Sobic.003G001000, Sobic.003G011300, Sobic.003G022600, Sobic.003G052300, Sobic.003G080800, Sobic.003G090700, Sobic.003G138900, Sobic.003G148700, Sobic.003G153300, Sobic.003G161400, Sobic.003G181800, Sobic.003G183466, Sobic.003G195600, Sobic.003G209900, Sobic.003G217632, Sobic.003G223300, Sobic.003G231100, Sobic.003G232700, Sobic.003G234200, Sobic.003G241100, Sobic.003G241200, Sobic.003G265600, Sobic.003G266100, Sobic.003G271700, Sobic.003G297300,
Sobic.003G303400, Sobic.003G313700, Sobic.003G314200, Sobic.003G336000, Sobic.003G339700, Sobic.003G366200, Sobic.003G380200, Sobic.003G388251, Sobic.003G391400, Sobic.003G391500, Sobic.003G409700, Sobic.003G419900, Sobic.003G432000, Sobic.003G432800, Sobic.003G440700, Sobic.004G006300, Sobic.004G008100, Sobic.004G017800, Sobic.004G028400, Sobic.004G042100, Sobic.004G044300, Sobic.004G049500, Sobic.004G071000, Sobic.004G078750, Sobic.004G088800,
Sobic.004G091500, Sobic.004G094100, Sobic.004G103000, Sobic.004G124800, Sobic.004G128100, Sobic.004G132700, Sobic.004G134900, Sobic.004G147050, Sobic.004G154600, Sobic.004G157050, Sobic.004G165400, Sobic.004G165500, Sobic.004G183200, Sobic.004G191700, Sobic.004G200501, Sobic.004G201800, Sobic.004G202750, Sobic.004G207200, Sobic.004G226100, Sobic.004G227500, Sobic.004G232300, Sobic.004G232700, Sobic.004G240900, Sobic.004G254300, Sobic.004G256200,
Sobic.004G264450, Sobic.004G278400, Sobic.004G279100, Sobic.004G280100, Sobic.004G280301, Sobic.004G283050, Sobic.004G287800, Sobic.004G310400, Sobic.004G334800, Sobic.005G000300, Sobic.005G021600, Sobic.005G025800, Sobic.005G031100, Sobic.005G048900, Sobic.005G050400, Sobic.005G072900, Sobic.005G080600, Sobic.005G093200, Sobic.005G108700, Sobic.005G112033, Sobic.005G139500, Sobic.005G144500, Sobic.005G151700, Sobic.005G152550, Sobic.005G163100,
Sobic.005G171100, Sobic.005G171500, Sobic.005G173900, Sobic.005G174000, Sobic.005G174100, Sobic.005G174800, Sobic.005G184300, Sobic.005G195700, Sobic.005G200200, Sobic.005G201100, Sobic.005G202400, Sobic.005G204200, Sobic.005G212500, Sobic.005G213766, Sobic.005G216833, Sobic.005G225200, Sobic.005G230000, Sobic.005G231400, Sobic.006G033700, Sobic.006G052800, Sobic.006G062900, Sobic.006G072400, Sobic.006G075650, Sobic.006G113500, Sobic.006G122400,
Sobic.006G122900, Sobic.006G140801, Sobic.006G145600, Sobic.006G175800, Sobic.006G175900, Sobic.006G188000, Sobic.006G201450, Sobic.006G205900, Sobic.006G226400, Sobic.006G234433, Sobic.006G248801, Sobic.006G249050, Sobic.006G252400, Sobic.007G004000, Sobic.007G005700, Sobic.007G011900, Sobic.007G015900, Sobic.007G022200, Sobic.007G022900, Sobic.007G027100, Sobic.007G038000, Sobic.007G045800, Sobic.007G051600, Sobic.007G056100, Sobic.007G084800,
Sobic.007G087200, Sobic.007G096700, Sobic.007G098950, Sobic.007G106200, Sobic.007G110700, Sobic.007G120650, Sobic.007G122700, Sobic.007G127500, Sobic.007G148600, Sobic.007G151200, Sobic.007G154200, Sobic.007G158500, Sobic.007G161500, Sobic.007G178000, Sobic.007G181801, Sobic.007G201400, Sobic.007G211600, Sobic.007G215800, Sobic.007G218900, Sobic.008G001000, Sobic.008G002700, Sobic.008G010400, Sobic.008G075800, Sobic.008G083200, Sobic.008G088818,
Sobic.008G090600, Sobic.008G097300, Sobic.008G115200, Sobic.008G120066, Sobic.008G122600, Sobic.008G136400, Sobic.008G146301, Sobic.008G147200, Sobic.008G150150, Sobic.008G150200, Sobic.008G157100, Sobic.008G157600, Sobic.008G173900, Sobic.008G188000, Sobic.009G003300, Sobic.009G007300, Sobic.009G015000, Sobic.009G018900, Sobic.009G019000, Sobic.009G028901, Sobic.009G038000, Sobic.009G044200, Sobic.009G061200, Sobic.009G062150, Sobic.009G062500,
Sobic.009G075000, Sobic.009G078401, Sobic.009G111200, Sobic.009G111400, Sobic.009G116600, Sobic.009G141000, Sobic.009G148100, Sobic.009G150900, Sobic.009G171900, Sobic.009G189700, Sobic.009G190200, Sobic.009G194700, Sobic.009G204800, Sobic.009G204900, Sobic.009G227800, Sobic.009G235700, Sobic.009G257700, Sobic.010G000600, Sobic.010G011500, Sobic.010G012700, Sobic.010G028600, Sobic.010G032300, Sobic.010G048000, Sobic.010G058800, Sobic.010G063200,
Sobic.010G089850, Sobic.010G095000, Sobic.010G098600, Sobic.010G099500, Sobic.010G102700, Sobic.010G105400, Sobic.010G107050, Sobic.010G156200, Sobic.010G160500, Sobic.010G167200, Sobic.010G176000, Sobic.010G180300, Sobic.010G185000, Sobic.010G187700, Sobic.010G204900, Sobic.010G205700, Sobic.010G210400, Sobic.010G217001, Sobic.010G230500, Sobic.010G231700, Sobic.010G231800, Sobic.010G235800, Sobic.010G262600, Sobic.010G263300, Sobic.010G264450,
Sobic.010G274500, Sobic.010G274700, Sobic.K007900

Regulon: Sobic.007G211000 targets
